Organism: Agrilutibacter terrestris. Proteins placed by automatic annotation (unreviewed entries).

Sub-pathway: 7,8-diaminononanoate from 8-amino-7-oxononanoate (SAM route)
Step 1 of 1: adenosylmethionine--8-amino-7-oxononanoate transaminase (EC 2.6.1.62). Genes: bioA (H8B22_03280, A0A7H0FYZ5)
  (8S)-8-amino-7-oxononanoate + S-adenosyl-L-methionine = S-adenosyl-4-methylsulfanyl-2-oxobutanoate + (7R,8S)-7,8-diammoniononanoate [RHEA:16861]

Sub-pathway: biotin from 7,8-diaminononanoate
Step 1 of 2: dethiobiotin synthase (EC 6.3.3.3). Genes: bioD (H8B22_05200, A0A7H0G1D8)
  (7R,8S)-7,8-diammoniononanoate + CO2 + ATP = (4R,5S)-dethiobiotin + ADP + phosphate + 3 H(+) [RHEA:15805]
Step 2 of 2: biotin synthase (EC 2.8.1.6). Genes: bioB (H8B22_07810, A0A7H0FTT1)
  (4R,5S)-dethiobiotin + (sulfur carrier)-SH + 2 reduced [2Fe-2S]-[ferredoxin] + 2 S-adenosyl-L-methionine = (sulfur carrier)-H + biotin + 2 5'-deoxyadenosine + 2 L-methionine + 2 oxidized [2Fe-2S]-[ferredoxin] [RHEA:22060]

Not placed at a step:
Member: malonyl-[acyl-carrier protein] O-methyltransferase (EC 2.1.1.197). Genes: bioC (H8B22_07795, A0A7H0FTS8)
  malonyl-[ACP] + S-adenosyl-L-methionine = malonyl-[ACP] methyl ester + S-adenosyl-L-homocysteine [RHEA:17105]
Member: 8-amino-7-oxononanoate synthase (EC 2.3.1.47). Genes: bioF (H8B22_07805, A0A7H0FTT0)
  6-carboxyhexanoyl-[ACP] + L-alanine + H(+) = (8S)-8-amino-7-oxononanoate + holo-[ACP] + CO2 [RHEA:42288]
Member: pimeloyl-[acyl-carrier protein] methyl ester esterase (EC 3.1.1.85). Genes: bioH (H8B22_07800, A0A7H0FTS9)
  6-carboxyhexanoyl-[ACP] methyl ester + H2O = 6-carboxyhexanoyl-[ACP] + methanol + H(+) [RHEA:42700]

Pathway: biotin biosynthesis (cofactor biosynthesis) in Agrilutibacter terrestris.
